Selenocysteinyl-tRNA(Sec) biosynthesis in Leptotrichia buccalis C-1013-b

Class: Aminoacyl-tRNA biosynthesis. Proteins placed by automatic annotation (unreviewed entries).

Sub-pathway: L-seryl-tRNA(Sec) from L-serine and tRNA(Sec)
Step 1 of 1: serine--tRNA ligase (EC 6.1.1.11). Genes: serS (Lebu_2200, C7NDT9)
  tRNA(Ser) + L-serine + ATP = L-seryl-tRNA(Ser) + AMP + diphosphate + H(+) [RHEA:12292]
  tRNA(Sec) + L-serine + ATP = L-seryl-tRNA(Sec) + AMP + diphosphate + H(+) [RHEA:42580]
